Organism: Pectinatus cerevisiiphilus. Proteins placed by automatic annotation (unreviewed entries).

Member: dTDP-4-dehydrorhamnose 3,5-epimerase (EC 5.1.3.13). Genes: EDC37_12516 (A0A4R3K217), EDC37_101144 (A0A4R3KFW6)
  dTDP-4-dehydro-6-deoxy-alpha-D-glucose = dTDP-4-dehydro-beta-L-rhamnose [RHEA:16969]
Other members. Genes: EDC37_11315 (A0A4R3K4Q3)

Pathway: dTDP-L-rhamnose biosynthesis (carbohydrate biosynthesis) in Pectinatus cerevisiiphilus.
